Ethanolamine degradation in Citrobacter rodentium ICC168

Class: Amine and polyamine degradation. Proteins placed by automatic annotation (unreviewed entries).

Member: ethanolamine ammonia-lyase (EC 4.3.1.7). Genes: eutC (ROD_23971, D2TT84), eutB (ROD_23981, D2TT85)
  ethanolamine = acetaldehyde + NH4(+) [RHEA:15313]
Other members. Genes: eutA (ROD_23991, D2TT86)
